Isoleucine, leucine, valine biosynthesis in Pseudohongiella spirulinae KCTC 32221

Genome GCF_001444425.1 (Gammaproteobacteria); 11 of 11 orthologous groups present.

- IlvA, Threonine deaminase (COG1171; EC 4.3.1.19): PS2015_RS00495 (WP_257721220.1, 513 aa)
  L-threonine = 2-oxobutanoate + NH4(+)
- IlvB, Acetolactate synthase large subunit (COG0028; EC 2.2.1.6): PS2015_RS03925 (WP_058021001.1, 517 aa), PS2015_RS10680 (WP_058023280.1, 574 aa)
  2 pyruvate + H(+) = (2S)-2-acetolactate + CO2
- IlvH, Acetolactate synthase small subunit (COG0440; EC 2.2.1.6): PS2015_RS10675 (WP_058022228.1, 163 aa)
  2 pyruvate + H(+) = (2S)-2-acetolactate + CO2
- IlvC, Ketol-acid reductoisomerase (COG0059; EC 1.1.1.86): PS2015_RS10670 (WP_058022227.1, 489 aa)
  (1) (2R)-2,3-dihydroxy-3-methylbutanoate + NADP(+) = (2S)-2-acetolactate + NADPH + H(+). (2) (2R,3R)-2,3-dihydroxy-3-methylpentanoate + NADP(+) = (S)-2-ethyl-2-hydroxy-3-oxobutanoate + NADPH + H(+)
- IlvD, Dihydroxyacid dehydratase (COG0129; EC 4.2.1.9): PS2015_RS13880 (WP_058022788.1, 558 aa), PS2015_RS14205 (WP_058022846.1, 616 aa)
  (2R)-2,3-dihydroxy-3-methylbutanoate = 3-methyl-2-oxobutanoate + H2O
- LeuA, Isopropylmalate synthase (COG0119; EC 2.3.3.13): PS2015_RS05830 (WP_058021340.1, 515 aa), PS2015_RS05975 (WP_058023172.1, 561 aa), PS2015_RS08975 (WP_058021885.1, 952 aa)
  3-methyl-2-oxobutanoate + acetyl-CoA + H2O = (2S)-2-isopropylmalate + CoA + H(+)
- LeuC, 3-isopropylmalate dehydratase large subunit (COG0065; EC 4.2.1.33): PS2015_RS09270 (WP_058021939.1, 476 aa)
  (2R,3S)-3-isopropylmalate = (2S)-2-isopropylmalate
- LeuD, 3-isopropylmalate dehydratase small subunit (COG0066; EC 4.2.1.33): PS2015_RS09265 (WP_058021937.1, 215 aa)
  (2R,3S)-3-isopropylmalate = (2S)-2-isopropylmalate
- IlvE, Branched-chain amino acid aminotransferase (COG0115; EC 2.6.1.42): PS2015_RS07530 (WP_058021633.1, 289 aa), PS2015_RS09155 (WP_058021914.1, 350 aa), PS2015_RS14425 (WP_058022886.1, 288 aa)
  L-leucine + 2-oxoglutarate = 4-methyl-2-oxopentanoate + L-glutamate
- AspB, Alanine aminotransferase (COG0436; EC 2.6.1.2): PS2015_RS00535 (WP_058020335.1, 395 aa), PS2015_RS07095 (WP_058021560.1, 406 aa), PS2015_RS11790 (WP_082628117.1, 400 aa)
  L-alanine + 2-oxoglutarate = pyruvate + L-glutamate
- TyrB, Aromatic amino acid transferase (COG1448; EC 2.6.1.57): PS2015_RS10395 (WP_058022179.1, 398 aa)
  an aromatic L-alpha-amino acid + 2-oxoglutarate = an aromatic oxo-acid + L-glutamate
